Organism: Strongyloides venezuelensis. Proteins placed by automatic annotation (unreviewed entries).

Member: gluconokinase (EC 2.7.1.12). Genes: A0A0K0FNC0
  D-gluconate + ATP = 6-phospho-D-gluconate + ADP + H(+) [RHEA:19433]

Pathway: D-gluconate degradation (carbohydrate acid metabolism) in Strongyloides venezuelensis.
